Phytoene biosynthesis in Cyphellophora attinorum

Class: Carotenoid biosynthesis. Proteins placed by automatic annotation (unreviewed entries).

Sub-pathway: all-trans-phytoene from geranylgeranyl diphosphate
Step 1 of 1: 15-cis-phytoene synthase (EC 2.5.1.32); lycopene beta-cyclase (EC 5.5.1.19). Genes: AB675_5841 (A0A0N1P0B0)
  2 (2E,6E,10E)-geranylgeranyl diphosphate = 15-cis-phytoene + 2 diphosphate [RHEA:34475]
  gamma-carotene = all-trans-beta-carotene [RHEA:32239]
  all-trans-lycopene = gamma-carotene [RHEA:32219]
